D-ribose degradation in Pseudomonas floridensis

Class: Carbohydrate metabolism. Proteins placed by automatic annotation (unreviewed entries).

Sub-pathway: D-ribose 5-phosphate from beta-D-ribopyranose
Step 1 of 2: D-ribose pyranase (EC 5.4.99.62). Genes: rbsD (BZK31_20295, A0A1X0N1N3)
  beta-D-ribopyranose = beta-D-ribofuranose [RHEA:25432]
Step 2 of 2: ribokinase (EC 2.7.1.15). Genes: rbsK (BZK31_20290, A0A1X0N223)
  D-ribose + ATP = D-ribose 5-phosphate + ADP + H(+) [RHEA:13697]
